A KEGG organism pathway
Organism: Parasphingorhabdus cellanae (Prokaryotes > Bacteria > Alphaproteobacteria > Parasphingorhabdus)
Genes are placed on KEGG's reference pathway by orthology. The organism may not use every step.
Only part of this genome's gene assignments is listed here.

Interactions and regulation (reference wiring, genes placed by orthology):
Key: -> activation, -| inhibition, => induced expression, =| repressed expression, --- binding, -+- dissociation, ..> indirect effect, -/- lost interaction, ... state change.
D-Mannose is linked to J4G78_02200 [manXa] (relation type not given)
J4G78_02200 [manXa] is linked to D-Mannose 6-phosphate (relation type not given)

Genes:
J4G78_02200: PTS sugar transporter subunit IIA [K02793; EC 2.7.1.191]
ptsP (J4G78_05430): phosphoenolpyruvate--protein phosphotransferase [K08484; EC 2.7.3.9]

Name of this pathway: Phosphotransferase system (PTS) - Parasphingorhabdus cellanae
KEGG pathway parj02060
Class: Environmental Information Processing > Membrane transport
